Lipoprotein biosynthesis (N-acyl transfer) in Clavibacter sepedonicus

Class: Protein modification. Proteins placed by automatic annotation (unreviewed entries).

Member: apolipoprotein N-acyltransferase (EC 2.3.1.269). Genes: lnt (CMS1679, B0RCM0)
  N-terminal S-1,2-diacyl-sn-glyceryl-L-cysteinyl-[lipoprotein] + a glycerophospholipid = N-acyl-S-1,2-diacyl-sn-glyceryl-L-cysteinyl-[lipoprotein] + a 2-acyl-sn-glycero-3-phospholipid + H(+) [RHEA:48228]
